Organism: Hydrogenothermus marinus. Proteins placed by automatic annotation (unreviewed entries).

Sub-pathway: L-serine from 3-phospho-D-glycerate
Step 1 of 3: phosphoglycerate dehydrogenase (EC 1.1.1.95); 2-oxoglutarate reductase (EC 1.1.1.399). Genes: CLV39_0787 (A0A3M0C2F9)
  (2R)-3-phosphoglycerate + NAD(+) = 3-phosphooxypyruvate + NADH + H(+) [RHEA:12641]
  (R)-2-hydroxyglutarate + NAD(+) = 2-oxoglutarate + NADH + H(+) [RHEA:49612]

Pathway: L-serine biosynthesis (amino-acid biosynthesis) in Hydrogenothermus marinus.
